Gap junction assembly

Organism: Gallus gallus
Source: Reactome R-GGA-190861; GO: gap junction assembly (GO:0016264)

Inferred computationally, by protein orthology, from the curated human pathway; names of forms and residue numbers follow that pathway's proteins.

Parent pathway: Gap junction trafficking
Sub-pathways:
- Oligomerization of connexins into connexons (followed by: Transport of connexons to the plasma membrane)
- Transport of connexons to the plasma membrane

PMID: 15033576, 8665925

Steps, following the curated links (steps without a link are placed after those that make their inputs):

(1) Synthesis of Cx43 (gene expression)
Product: GJA1
Takes place in: endoplasmic reticulum membrane
PMID: 7929580, 15536180

(2) Connexin synthesis (generic) (gene expression)
Product: Monomeric connexin protein
Takes place in: endoplasmic reticulum membrane
Where:
  Monomeric connexin protein = any of GJC1, Homologues of GJB6, GJB5, GJB3, GJA4, GJA5, GJA3, Homologues of GJA8, GJD2, GJA9, GJC2, GJD4, GJA10
  Homologues of GJB6 = any of GJB2, GJB6(1-261)
  Homologues of GJA8 = any of GJA8
PMID: 12108537, 11242539, 11737941, 7929580, 10462698, 15033576, 10191254

Members (sub-pathways included) (16): GJA1, GJA10, GJA3, GJA4, GJA5, GJA8, GJA9, GJB1, GJB2, GJB3, GJB5, GJB6, GJC1, GJC2, GJD2, GJD4